MapMan bin: Solute transport > carrier-mediated transport > DMT superfamily > NST-TPT group > nucleotide sugar transporter (GONST1/2/3/4)
Species: Sequoiadendron giganteum
Database: MapMan bin assignment (PLAZA 5.0)
Identifier: 24.2.1.1.4
Parent bin: Solute transport > carrier-mediated transport > DMT superfamily > NST-TPT group

Genes assigned to this bin (4):
SEGI_13973, SEGI_16431, SEGI_36872, SEGI_40314
